A KEGG organism pathway
Organism: Hydrogenobacter thermophilus (Prokaryotes > Bacteria > Aquificota > Hydrogenobacter)
Genes are placed on KEGG's reference pathway by orthology. The organism may not use every step.

[Reaction sequence 1]
(1) Pyruvate + Thiamin diphosphate => 2-(alpha-Hydroxyethyl)thiamine diphosphate. Pyruvate + Thiamin diphosphate <=> 2-(alpha-Hydroxyethyl)thiamine diphosphate + CO2 (R00014, EC 1.2.4.1). Catalysed by pyruvate dehydrogenase E1 component subunit alpha: HTH_1493; pyruvate dehydrogenase E1 component subunit beta: HTH_1494.
(2) 2-(alpha-Hydroxyethyl)thiamine diphosphate + Enzyme N6-(lipoyl)lysine <=> [Dihydrolipoyllysine-residue acetyltransferase] S-acetyldihydrolipoyllysine + Thiamin diphosphate (R03270, EC 1.2.4.1). Catalysed by pyruvate dehydrogenase E1 component subunit alpha: HTH_1493; pyruvate dehydrogenase E1 component subunit beta: HTH_1494.
(3) [Dihydrolipoyllysine-residue acetyltransferase] S-acetyldihydrolipoyllysine => Acetyl-CoA + Enzyme N6-(dihydrolipoyl)lysine. Acetyl-CoA + Enzyme N6-(dihydrolipoyl)lysine <=> CoA + [Dihydrolipoyllysine-residue acetyltransferase] S-acetyldihydrolipoyllysine (R02569, EC 2.3.1.12). Catalysed by pyruvate dehydrogenase E2 component (dihydrolipoyllysine-residue acetyltransferase): HTH_1495.
  Alternative to steps 1-3: Pyruvate => Acetyl-CoA. Pyruvate + CoA + NAD+ <=> Acetyl-CoA + CO2 + NADH + H+ (R00209, EC 1.2.1.104). Catalysed by pyruvate dehydrogenase E1 component subunit alpha: HTH_1493; pyruvate dehydrogenase E1 component subunit beta: HTH_1494; dihydrolipoyl dehydrogenase: lpdA2 (HTH_1209), HTH_1496; pyruvate dehydrogenase E2 component (dihydrolipoyllysine-residue acetyltransferase): HTH_1495. Alternatively: 2 Reduced ferredoxin + Acetyl-CoA + CO2 + 2 H+ <=> 2 Oxidized ferredoxin + Pyruvate + CoA (R01196, EC 1.2.7.1). Catalysed by pyruvate ferredoxin oxidoreductase alpha subunit: forA (HTH_1095), porA (HTH_1553); pyruvate ferredoxin oxidoreductase beta subunit: forB (HTH_1096), porB (HTH_1552); pyruvate ferredoxin oxidoreductase delta subunit: forE (HTH_1098); pyruvate ferredoxin oxidoreductase gamma subunit: forG (HTH_1097), porG (HTH_1551).
(4) Enzyme N6-(dihydrolipoyl)lysine <=> Enzyme N6-(lipoyl)lysine. Enzyme N6-(dihydrolipoyl)lysine + NAD+ <=> Enzyme N6-(lipoyl)lysine + NADH + H+ (R07618, EC 1.8.1.4). Catalysed by dihydrolipoyl dehydrogenase: lpdA2, HTH_1496.

[Reaction sequence 2]
(1) Glycine + Lipoylprotein <=> [Protein]-S8-aminomethyldihydrolipoyllysine + CO2 (R03425, EC 1.4.4.2). Catalysed by glycine cleavage system P protein (glycine dehydrogenase) subunit 1: gcvP (HTH_1536); glycine cleavage system P protein (glycine dehydrogenase) subunit 2: HTH_0568.
(2) [Protein]-S8-aminomethyldihydrolipoyllysine + Tetrahydrofolate <=> Dihydrolipoylprotein + 5,10-Methylenetetrahydrofolate + Ammonia (R04125, EC 2.1.2.10). Catalysed by glycine cleavage system T protein (aminomethyltransferase): gcvT (HTH_0609).
(3) Dihydrolipoylprotein <=> Lipoylprotein. Dihydrolipoylprotein + NAD+ <=> Lipoylprotein + NADH + H+ (R03815, EC 1.8.1.4). Catalysed by dihydrolipoyl dehydrogenase: lpdA2, HTH_1496.
(4) From the substrate of step 2: Glycine + Tetrahydrofolate => Ammonia + 5,10-Methylenetetrahydrofolate. Glycine + Tetrahydrofolate + NAD+ <=> 5,10-Methylenetetrahydrofolate + Ammonia + CO2 + NADH + H+ (R01221, EC 1.4.1.27). Catalysed by glycine cleavage system P protein (glycine dehydrogenase) subunit 1: gcvP; glycine cleavage system P protein (glycine dehydrogenase) subunit 2: HTH_0568; dihydrolipoyl dehydrogenase: lpdA2, HTH_1496; glycine cleavage system T protein (aminomethyltransferase): gcvT; glycine cleavage system H protein: gcvH1 (HTH_0934), gcvH2 (HTH_1287), gcvH5 (HTH_1535), gcvH4 (HTH_1874), gcvH3 (HTH_1877).

[Reaction sequence 3 (genes listed for only part of it)]
(1) Octanoyl-[acp] => [Lipoyl-carrier protein E2]-N6-octanoyl-L-lysine. Reaction R12427. No gene is listed for this step.
(2) [Lipoyl-carrier protein E2]-N6-octanoyl-L-lysine => Enzyme N6-(dihydrolipoyl)lysine. [Lipoyl-carrier protein E2]-N6-octanoyl-L-lysine + [Fe-S] cluster scaffold protein carrying a [4Fe-4S]2+ cluster + 2 S-Adenosyl-L-methionine + 2 Reduced [2Fe-2S] ferredoxin + 8 H+ <=> Enzyme N6-(dihydrolipoyl)lysine + [Fe-S] cluster scaffold protein + 2 Hydrogen sulfide + 4 Fe2+ + 2 L-Methionine + 2 5'-Deoxyadenosine + 2 Oxidized [2Fe-2S] ferredoxin (R12423, EC 2.8.1.8). Catalysed by lipoyl synthase: lipA1 (HTH_0579), lipA2 (HTH_0701).
(3) From the substrate of step 1: Octanoyl-[acp] => [Glycine cleavage system H]-N6-octanoyl-L-lysine. Reaction R12428. No gene is listed for this step.
(4) [Glycine cleavage system H]-N6-octanoyl-L-lysine => Dihydrolipoylprotein. [Glycine cleavage system H]-N6-octanoyl-L-lysine + [Fe-S] cluster scaffold protein carrying a [4Fe-4S]2+ cluster + 2 S-Adenosyl-L-methionine + 2 Reduced [2Fe-2S] ferredoxin + 8 H+ <=> Dihydrolipoylprotein + [Fe-S] cluster scaffold protein + 2 Hydrogen sulfide + 4 Fe2+ + 2 L-Methionine + 2 5'-Deoxyadenosine + 2 Oxidized [2Fe-2S] ferredoxin (R12424, EC 2.8.1.8). Catalysed by lipoyl synthase: lipA1, lipA2.

[Further reactions]
  [Glycine cleavage system H]-N6-octanoyl-L-lysine <=> Dihydrolipoylprotein (R12691). Catalysed by lipoyl synthase: HTH_1873; lipoyl synthase: HTH_1871.
  (R)-Lipoate => Lipoyl-AMP. ATP + (R)-Lipoate <=> Diphosphate + Lipoyl-AMP (R07770, EC 6.3.1.20). Catalysed by lipoate---protein ligase: HTH_1048, HTH_1271, lplA (HTH_1603).
  Octanoic acid => [Lipoyl-carrier protein E2]-N6-octanoyl-L-lysine. ATP + Octanoic acid + Lipoyl-carrier protein E2 <=> [Lipoyl-carrier protein E2]-N6-octanoyl-L-lysine + AMP + Diphosphate (R12429, EC 6.3.1.20). Catalysed by lipoate---protein ligase: HTH_1048, HTH_1271, lplA.
  (R)-Lipoate => Lipoylprotein. ATP + (R)-Lipoate + Glycine cleavage system H <=> Lipoylprotein + AMP + Diphosphate (R12433, EC 6.3.1.20). Catalysed by lipoate---protein ligase: HTH_1048, HTH_1271, lplA.
  Dihydrolipoate => Dihydrolipoyl-AMP. ATP + Dihydrolipoate <=> Dihydrolipoyl-AMP + Diphosphate (R12434). Catalysed by lipoate---protein ligase: HTH_1048, HTH_1271, lplA.
  (R)-Lipoate => Enzyme N6-(lipoyl)lysine. ATP + (R)-Lipoate + Lipoyl-carrier protein E2 <=> Enzyme N6-(lipoyl)lysine + AMP + Diphosphate (R12449, EC 6.3.1.20). Catalysed by lipoate---protein ligase: HTH_1048, HTH_1271, lplA.

[Compounds on the reference map, across all species]
CO2; Ammonia; Pyruvate; Acetyl-CoA; 2-Oxoglutarate; Glycine; Thiamin diphosphate; Succinyl-CoA; Tetrahydrofolate; 3-Methyl-2-oxobutanoic acid; 5,10-Methylenetetrahydrofolate; 4-Methyl-2-oxopentanoate; 2-Oxoadipate; Glutaryl-CoA; 2-Methylpropanoyl-CoA; (S)-3-Methyl-2-oxopentanoic acid; [Protein]-S8-aminomethyldihydrolipoyllysine; Octanoyl-CoA; Lipoylprotein; Dihydrolipoate; 3-Methylbutanoyl-CoA; Dihydrolipoylprotein; 2-(alpha-Hydroxyethyl)thiamine diphosphate; 3-Carboxy-1-hydroxypropyl-ThPP; Octanoyl-[acp]; [Dihydrolipoyllysine-residue succinyltransferase] S-glutaryldihydrolipoyllysine; Octanoic acid; Enzyme N6-(lipoyl)lysine; Enzyme N6-(dihydrolipoyl)lysine; 3-Methyl-1-hydroxybutyl-ThPP; [Dihydrolipoyllysine-residue (2-methylpropanoyl)transferase] S-(3-methylbutanoyl)dihydrolipoyllysine; 2-Methyl-1-hydroxypropyl-ThPP; [Dihydrolipoyllysine-residue (2-methylpropanoyl)transferase] S-(2-methylpropanoyl)dihydrolipoyllysine; 2-Methyl-1-hydroxybutyl-ThPP; [Dihydrolipoyllysine-residue (2-methylpropanoyl)transferase] S-(2-methylbutanoyl)dihydrolipoyllysine; (S)-2-Methylbutanoyl-CoA; Lipoyl-AMP; (R)-Lipoate; [Dihydrolipoyllysine-residue succinyltransferase] S-succinyldihydrolipoyllysine; [Dihydrolipoyllysine-residue acetyltransferase] S-acetyldihydrolipoyllysine; [Glycine cleavage system H]-N6-octanoyl-L-lysine; [Lipoyl-carrier protein E2]-N6-octanoyl-L-lysine; Dihydrolipoyl-AMP; 4-Carboxy-1-hydroxybutyryl-ThPP

This pathway is Lipoic acid metabolism - Hydrogenobacter thermophilus.
KEGG pathway hth00785
Class: Metabolism > Metabolism of cofactors and vitamins

[Modules complete in this genome]
  Glycine cleavage system (M00621)
  Pyruvate oxidation, pyruvate => acetyl-CoA (M00307)

[Related pathways]
  Citrate cycle (TCA cycle); Fatty acid biosynthesis; Glycine, serine and threonine metabolism; Valine, leucine and isoleucine degradation; Lysine degradation; Pyruvate metabolism
